Organism: Chaetomium globosum CBS 148.51. Proteins placed by automatic annotation (unreviewed entries).

Other members. Genes: CHGG_10895 (Q2GMA9), CHGG_10871 (Q2GMD3), CHGG_10552 (Q2GNA2), CHGG_07865 (Q2GVY9), CHGG_04392 (Q2H1F4), CHGG_06398 (Q2H4L7), CHGG_05632 (Q2H6T3), CHGG_05591 (Q2H6X4), CHGG_05494 (Q2H771), CHGG_03338 (Q2H8W6), CHGG_03279 (Q2H925), CHGG_02692 (Q2HAR2), CHGG_01952 (Q2HCV2)

Pathway: glycosylphosphatidylinositol-anchor biosynthesis (glycolipid biosynthesis) in Chaetomium globosum CBS 148.51.
